A KEGG organism pathway
Organism: Plasmodium vinckei vinckei (Eukaryotes > Protists > Alveolates > Apicomplexans)
Genes are placed on KEGG's reference pathway by orthology. The organism may not use every step.

Genes:
PVVCY_1100920: pre-mRNA-processing ATP-dependent RNA helicase PRP5, putative [K12811; EC 5.6.2.7]
PVVCY_0300780: ATP-dependent RNA helicase UAP56, putative [K12812; EC 5.6.2.7]
PVVCY_1104130: pre-mRNA-splicing factor ATP-dependent RNA helicase PRP16, putative [K12815; EC 5.6.2.6]
PVVCY_1403740: pre-mRNA-processing factor 17, putative [K12816]
PVVCY_0802110: pre-mRNA-splicing factor 18, putative [K12817]
PVVCY_0501460: pre-mRNA-splicing factor ATP-dependent RNA helicase PRP22, putative [K12818; EC 5.6.2.6]
PVVCY_0101000: pre-mRNA-splicing factor SLU7, putative [K12819]
PVVCY_0801600: pre-mRNA-splicing factor ATP-dependent RNA helicase PRP22, putative [K12820; EC 5.6.2.6]
PVVCY_1003320: small nuclear ribonucleoprotein-associated protein B, putative [K11086]
PVVCY_0902360: small nuclear ribonucleoprotein Sm D1, putative [K11087]
PVVCY_0301610: small nuclear ribonucleoprotein Sm D2, putative [K11096]
PVVCY_1001280: small nuclear ribonucleoprotein Sm D3, putative [K11088]
PVVCY_1306600: small nuclear ribonucleoprotein E, putative [K11097]
PVVCY_0902490: small nuclear ribonucleoprotein F, putative [K11098]
PVVCY_0700820: small nuclear ribonucleoprotein G, putative [K11099]
PVVCY_1104400: U1 small nuclear ribonucleoprotein, putative [K11093]
PVVCY_1402660: RNA-binding protein, putative [K11095]
PVVCY_1401660: pre-mRNA-processing factor 40, putative [K12821]
PVVCY_1301140: ATP-dependent RNA helicase DDX5, putative [K12823; EC 5.6.2.7]
PVVCY_1404400: ATP-dependent RNA helicase, putative [K12823; EC 5.6.2.7]
PVVCY_1104670: U2 small nuclear ribonucleoprotein A', putative [K11092]
PVVCY_0803340: U2 small nuclear ribonucleoprotein B'', putative [K11094]
PVVCY_1300330: splicing factor 3A subunit 1, putative [K12825]
PVVCY_1101990: splicing factor 3A subunit 2, putative [K12826]
PVVCY_0802310: splicing factor 3A subunit 3, putative [K12827]
PVVCY_0400780: splicing factor 3B subunit 1, putative [K12828]
PVVCY_1302680: splicing factor 3B subunit 2, putative [K12829]
PVVCY_1405150: splicing factor 3B subunit 3, putative [K12830]
PVVCY_1002810: splicing factor 3B subunit 4, putative [K12831]
PVVCY_1103330: splicing factor 3B subunit 5, putative [K12832]
PVVCY_1404190: splicing factor 3B subunit 6, putative [K12833]
PVVCY_0500320: PHF5-like protein, putative [K12834]
PVVCY_0500330: conserved Plasmodium protein, unknown function [K12834]
PVVCY_0901750: splicing factor U2AF small subunit, putative [K12836]
PVVCY_1303450: splicing factor U2AF large subunit, putative [K12837]
PVVCY_1301920: RNA-binding protein, putative [K12840]
PVVCY_1004470: U2 snRNP-associated SURP motif-containing protein, putative [K12842]
PVVCY_1203600: U6 snRNA-associated Sm-like protein LSm2, putative [K12621]
PVVCY_0701070: U6 snRNA-associated Sm-like protein LSm3, putative [K12622]
PVVCY_0900640: U6 snRNA-associated Sm-like protein LSm4, putative [K12623]
PVVCY_1300890: U6 snRNA-associated Sm-like protein LSm5, putative [K12624]
PVVCY_1304280: U6 snRNA-associated Sm-like protein LSm6, putative [K12625]
PVVCY_0600790: U6 snRNA-associated Sm-like protein LSm7, putative [K12626]
PVVCY_0700130: U6 snRNA-associated Sm-like protein LSm8, putative [K12627]
PVVCY_1400950: U4/U6 small nuclear ribonucleoprotein PRP3, putative [K12843]
PVVCY_1306000: U4/U6 small nuclear ribonucleoprotein PRP4, putative [K12662]
PVVCY_1202670: peptidyl-prolyl cis-trans isomerase, putative [K09567; EC 5.2.1.8]
PVVCY_0800700: U4/U6 small nuclear ribonucleoprotein PRP31, putative [K12844]
PVVCY_0902190: splicing factor, putative [K12845]
PVVCY_1401710: U4/U6.U5 tri-snRNP-associated protein 2, putative [K12847]
PVVCY_1201560: U4/U6.U5 tri-snRNP-associated protein 1, putative [K11984]
PVVCY_0903130: pre-mRNA-splicing factor 38A, putative [K12849]
PVVCY_1004030: pre-mRNA-splicing factor 38B, putative [K12850]
PVVCY_1200280: U5 small nuclear ribonuclear protein, putative [K12852]
PVVCY_0502360: pre-mRNA-splicing helicase BRR2, putative [K12854; EC 5.6.2.6]
PVVCY_0900890: pre-mRNA-processing factor 6, putative [K12855]
PVVCY_0800340: pre-mRNA-processing-splicing factor 8, putative [K12856]
PVVCY_0700770: conserved Plasmodium protein, unknown function [K12857]
PVVCY_1203420: ATP-dependent RNA helicase DDX23, putative [K12858; EC 5.6.2.7]
PVVCY_1404830: mitosis protein dim1, putative [K12859]
PVVCY_0400750: pre-mRNA-processing factor 19, putative [K10599; EC 2.3.2.27]
PVVCY_0501790: myb2 transcription factor, putative [K12860]
PVVCY_1203010: pre-mRNA-splicing factor CWF7, putative [K12861]
PVVCY_0400160: pre-mRNA-splicing factor PRP46, putative [K12862]
PVVCY_0602030: pre-mRNA-splicing factor CWC15, putative [K12863]
PVVCY_0903730: beta-catenin-like protein 1, putative [K12864]
PVVCY_0701170: heat shock protein 70, putative [K03283]
PVVCY_0301630: pre-mRNA-processing protein 45, putative [K06063]
PVVCY_1405260: pre-mRNA-splicing factor SYF1, putative [K12867]
PVVCY_0800170: pre-mRNA-splicing factor CLF1, putative [K12869]
PVVCY_1303770: pre-mRNA-splicing factor ISY1, putative [K12870]
PVVCY_1204420: peptidyl-prolyl cis-trans isomerase, putative [K12733; EC 5.2.1.8]
PVVCY_1301680: pre-mRNA-splicing factor CWF18, putative [K12871]
PVVCY_1406320: pre-mRNA-splicing factor RBM22, putative [K12872]
PVVCY_1203830: pre-mRNA-splicing factor BUD31, putative [K12873]
PVVCY_1306830: conserved Plasmodium protein, unknown function [K12874]
PVVCY_0502380: eukaryotic initiation factor 4A-III, putative [K13025; EC 5.6.2.7]
PVVCY_1004160: RNA-binding protein 8A, putative [K12876]
PVVCY_0602310: mago nashi protein homologue, putative [K12877]
PVVCY_1203140: RNA and export factor binding protein, putative [K12881]
PVVCY_0701730: nuclear cap-binding protein subunit 2, putative [K12883]
PVVCY_1203300: serine/arginine-rich splicing factor 1, putative [K12890]
PVVCY_0500710: serine/arginine-rich splicing factor 4, putative [K12893]
PVVCY_1100390: serine/arginine-rich splicing factor 12, putative [K12900]

This pathway is Spliceosome - Plasmodium vinckei vinckei.
KEGG pathway pvv03040
Class: Genetic Information Processing > Transcription
